MapMan bin: RNA processing > RNA 3'-end processing > mRNA polyadenylation > Cleavage and Polyadenylation Specificity Factor (CPSF) complex > component Fip1
Species: Dioscorea dumetorum
Database: MapMan bin assignment (PLAZA 5.0)
Identifier: 16.3.1.2.6
Parent bin: RNA processing > RNA 3'-end processing > mRNA polyadenylation > Cleavage and Polyadenylation Specificity Factor (CPSF) complex

Genes assigned to this bin (2):
- DDU693G0463
- DDU763G0006
